Gut microbiome atlas model msp_1479: Chlorocyclohexane and chlorobenzene degradation
Organism: unclassified Clostridium (metagenomic species pangenome msp_1479)
4 reactions.
The model file names no subsystems; reactions are grouped by the subsystem or pathway that their identifiers have in BiGG, VMH, KEGG or MetaCyc, so a group may be only a fragment of its pathway.

reaction | equation | compartment | EC | gene rule | PMID
rxn03670: 1,3,4,6-Tetrachloro-1,4-cyclohexadiene chlorohydrolase | H2O + 1,3,4,6-Tetrachloro-1,4-cyclohexadiene ⇌ H+ + Cl- + 2,4,5-Trichloro-2,5-cyclohexadiene-1-ol | cytosol | 3.8.1.5 | - | -
rxn03671 | H2O + 2,4,5-Trichloro-2,5-cyclohexadiene-1-ol ⇌ H+ + Cl- + 2,5-Dichloro-2,5-cyclohexadiene-1,4-diol | cytosol | 3.8.1.5 | - | -
rxn07484: beta-hexachlorocyclohexane halidohydrolase | H2O + beta-BHC ⇌ H+ + Cl- + beta-2,3,4,5,6-Pentachlorocyclohexanol | cytosol | 3.8.1.5 | - | -
rxn07485: beta-2,3,4,5,6-Pentachlorocyclohexanol halidohydrolase | H2O + beta-2,3,4,5,6-Pentachlorocyclohexanol ⇌ H+ + Cl- + beta-2,3,5,6-Tetrachloro-1,4-cyclohexanediol | cytosol | 3.8.1.5 | - | -